Basal transcription factors - Coffea arabica (coffee)
KEGG pathway carb03022
Organism: Coffea arabica (coffee) (Eukaryotes > Plants > Eudicots > Madder family)
Genes are placed on KEGG's reference pathway by orthology. The organism may not use every step.
Only part of this genome's gene assignments is listed here.
Class: Genetic Information Processing > Transcription

## Genes
  113697076: TATA-box-binding protein-like isoform X1 [K03120]
  113724019: transcription initiation factor TFIID subunit 1-like [K03125; EC 2.3.1.48, 2.7.11.1]
  113711653: transcription initiation factor TFIID subunit 4b-like isoform X3 [K03129]
  113710374: transcription initiation factor TFIID subunit 5-like [K03130]
  113710930: uncharacterized protein isoform X1 [K03139; EC 5.6.2.-]
  113732540: general transcription and DNA repair factor IIH subunit TFB1-1 isoform X2 [K03141]
  113703220: general transcription and DNA repair factor IIH subunit TFB2-like isoform X1 [K03144]
  113703884: DNA excision repair protein ERCC-3 [K10843; EC 5.6.2.4]
  140012947: general transcription and DNA repair factor IIH subunit TFB5-like [K10845]
  140003809: transcription initiation factor TFIID subunit 8-like [K14649]
